Organism: Sphingomonas horti. Proteins placed by automatic annotation (unreviewed entries).

Sub-pathway: thiamine phosphate from 4-amino-2-methyl-5-diphosphomethylpyrimidine and 4-methyl-5-(2-phosphoethyl)-thiazole
Step 1 of 1: thiamine phosphate synthase (EC 2.5.1.3). Genes: thiE (GON01_11565, A0A6I4J2A2)
  2-[(2R,5Z)-2-carboxy-4-methylthiazol-5(2H)-ylidene]ethyl phosphate + 4-amino-2-methyl-5-(diphosphooxymethyl)pyrimidine + 2 H(+) = thiamine phosphate + CO2 + diphosphate [RHEA:47844]
  2-(2-carboxy-4-methylthiazol-5-yl)ethyl phosphate + 4-amino-2-methyl-5-(diphosphooxymethyl)pyrimidine + 2 H(+) = thiamine phosphate + CO2 + diphosphate [RHEA:47848]
  4-methyl-5-(2-phosphooxyethyl)-thiazole + 4-amino-2-methyl-5-(diphosphooxymethyl)pyrimidine + H(+) = thiamine phosphate + diphosphate [RHEA:22328]

Sub-pathway: thiamine diphosphate from thiamine phosphate
Step 1 of 1: thiamine-phosphate kinase (EC 2.7.4.16). Genes: thiL (GON01_07025, A0A6I4IZT6)
  thiamine phosphate + ATP = thiamine diphosphate + ADP [RHEA:15913]

Not placed at a step:
Member: phosphomethylpyrimidine synthase (EC 4.1.99.17). Genes: thiC (GON01_12965, A0A6I4J2J2)
  5-amino-1-(5-phospho-beta-D-ribosyl)imidazole + S-adenosyl-L-methionine = 4-amino-2-methyl-5-(phosphooxymethyl)pyrimidine + CO + 5'-deoxyadenosine + formate + L-methionine + 3 H(+) [RHEA:24840]
Member: thiazole synthase (EC 2.8.1.10). Genes: thiS (GON01_01665, A0A6I4IX10)
  [ThiS sulfur-carrier protein]-C-terminal-Gly-aminoethanethioate + 2-iminoacetate + 1-deoxy-D-xylulose 5-phosphate = [ThiS sulfur-carrier protein]-C-terminal Gly-Gly + 2-[(2R,5Z)-2-carboxy-4-methylthiazol-5(2H)-ylidene]ethyl phosphate + 2 H2O + H(+) [RHEA:26297]
Other members. Genes: thiD (GON01_08505, A0A6I4J085)

Pathway: thiamine diphosphate biosynthesis (cofactor biosynthesis) in Sphingomonas horti.
